Organism: Halanaeroarchaeum sulfurireducens. Proteins placed by automatic annotation (unreviewed entries).

Sub-pathway: L-glutamate from L-proline
Step 1 of 2: proline dehydrogenase (EC 1.5.5.2). Genes: putA (HLASF_1814, A0A0F7PDL5)
  L-proline + a quinone = (S)-1-pyrroline-5-carboxylate + a quinol + H(+) [RHEA:23784]

Pathway: L-proline degradation into L-glutamate (amino-acid degradation) in Halanaeroarchaeum sulfurireducens.
